A KEGG organism pathway
Organism: Bacillus weihaiensis (Prokaryotes > Bacteria > Bacilli > Bacillus)
Genes are placed on KEGG's reference pathway by orthology. The organism may not use every step.

Genes:
* A9C19_07390: 30S ribosomal protein S1 [K02945]
* A9C19_10965: 30S ribosomal protein S2 [K02967]
* A9C19_19220: 30S ribosomal protein S3 [K02982]
* A9C19_04545: 30S ribosomal protein S4 [K02986]
* A9C19_19165: 30S ribosomal protein S5 [K02988]
* A9C19_20065: 30S ribosomal protein S6 [K02990]
* A9C19_19270: 30S ribosomal protein S7 [K02992]
* A9C19_19180: 30S ribosomal protein S8 [K02994]
* A9C19_19080: 30S ribosomal protein S9 [K02996]
* A9C19_19255: 30S ribosomal protein S10 [K02946]
* A9C19_19120: 30S ribosomal protein S11 [K02948]
* A9C19_19275: 30S ribosomal protein S12 [K02950]
* A9C19_19125: 30S ribosomal protein S13 [K02952]
* rpsN (A9C19_19185): 30S ribosomal protein S14 [K02954]
* A9C19_14110: 30S ribosomal protein S14 [K02954]
* A9C19_10865: 30S ribosomal protein S15 [K02956]
* A9C19_11235: 30S ribosomal protein S16 [K02959]
* A9C19_19205: 30S ribosomal protein S17 [K02961]
* A9C19_20075: 30S ribosomal protein S18 [K02963]
* A9C19_19230: 30S ribosomal protein S19 [K02965]
* A9C19_05925: 30S ribosomal protein S20 [K02968]
* A9C19_05995: 30S ribosomal protein S21 [K02970]
* A9C19_19310: 50S ribosomal protein L1 [K02863]
* A9C19_19235: 50S ribosomal protein L2 [K02886]
* A9C19_19250: 50S ribosomal protein L3 [K02906]
* A9C19_19245: 50S ribosomal protein L4 [K02926]
* A9C19_19190: 50S ribosomal protein L5 [K02931]
* A9C19_19175: 50S ribosomal protein L6 [K02933]
* A9C19_19300: 50S ribosomal protein L7/L12 [K02935]
* A9C19_20090: 50S ribosomal protein L9 [K02939]
* A9C19_19305: 50S ribosomal protein L10 [K02864]
* A9C19_19315: 50S ribosomal protein L11 [K02867]
* A9C19_19085: 50S ribosomal protein L13 [K02871]
* A9C19_19200: 50S ribosomal protein L14 [K02874]
* A9C19_19155: 50S ribosomal protein L15 [K02876]
* A9C19_19215: 50S ribosomal protein L16 [K02878]
* A9C19_19110: 50S ribosomal protein L17 [K02879]
* A9C19_19170: 50S ribosomal protein L18 [K02881]
* A9C19_11210: 50S ribosomal protein L19 [K02884]
* A9C19_04885: 50S ribosomal protein L20 [K02887]
* A9C19_05490: 50S ribosomal protein L21 [K02888]
* A9C19_19225: 50S ribosomal protein L22 [K02890]
* A9C19_19240: 50S ribosomal protein L23 [K02892]
* A9C19_19195: 50S ribosomal protein L24 [K02895]
* A9C19_19650: 50S ribosomal protein L25/general stress protein Ctc [K02897]
* A9C19_05500: 50S ribosomal protein L27 [K02899]
* A9C19_11315: 50S ribosomal protein L28 [K02902]
* A9C19_19210: 50S ribosomal protein L29 [K02904]
* A9C19_19160: 50S ribosomal protein L30 [K02907]
* A9C19_00565: 50S ribosomal protein L31 [K02909]
* A9C19_14115: 50S ribosomal protein L31 [K02909]
* A9C19_11700: 50S ribosomal protein L32 [K02911]
* A9C19_02530: 50S ribosomal protein L33 [K02913]
* A9C19_06265: 50S ribosomal protein L33 [K02913]
* A9C19_19970: 50S ribosomal protein L34 [K02914]
* A9C19_04880: 50S ribosomal protein L35 [K02916]
* A9C19_19130: 50S ribosomal protein L36 [K02919]
* A9C19_19280: ribosomal protein L7Ae-like protein [K07590]
* A9C19_19425: 16S ribosomal RNA [K01977]
* A9C19_18160: 16S ribosomal RNA [K01977]
* A9C19_18185: 16S ribosomal RNA [K01977]
* A9C19_03825: 16S ribosomal RNA [K01977]
* A9C19_16655: 16S ribosomal RNA [K01977]
* A9C19_18540: 16S ribosomal RNA [K01977]
* A9C19_18965: 16S ribosomal RNA [K01977]
* A9C19_19485: 16S ribosomal RNA [K01977]
* A9C19_19805: 16S ribosomal RNA [K01977]
* A9C19_19925: 16S ribosomal RNA [K01977]
* A9C19_18215: 16S ribosomal RNA [K01977]
* A9C19_19480: 23S ribosomal RNA [K01980]
* A9C19_18210: 23S ribosomal RNA [K01980]
* A9C19_19910: 23S ribosomal RNA [K01980]
* A9C19_16650: 23S ribosomal RNA [K01980]
* A9C19_18155: 23S ribosomal RNA [K01980]
* A9C19_18180: 23S ribosomal RNA [K01980]
* A9C19_18535: 23S ribosomal RNA [K01980]
* A9C19_03830: 23S ribosomal RNA [K01980]
* A9C19_18960: 23S ribosomal RNA [K01980]
* A9C19_19420: 23S ribosomal RNA [K01980]
* A9C19_19790: 23S ribosomal RNA [K01980]
* rrf (A9C19_16645): 5S ribosomal RNA [K01985]
* rrf (A9C19_18530): 5S ribosomal RNA [K01985]
* rrf (A9C19_19475): 5S ribosomal RNA [K01985]
* rrf (A9C19_03835): 5S ribosomal RNA [K01985]
* rrf (A9C19_18150): 5S ribosomal RNA [K01985]
* rrf (A9C19_13740): 5S ribosomal RNA [K01985]
* rrf (A9C19_18205): 5S ribosomal RNA [K01985]
* rrf (A9C19_18175): 5S ribosomal RNA [K01985]
* rrf (A9C19_18955): 5S ribosomal RNA [K01985]
* rrf (A9C19_19415): 5S ribosomal RNA [K01985]
* rrf (A9C19_19785): 5S ribosomal RNA [K01985]
* rrf (A9C19_19905): 5S ribosomal RNA [K01985]

This pathway is Ribosome - Bacillus weihaiensis.
KEGG pathway bwh03010
Class: Genetic Information Processing > Translation
